L-valine degradation in Castor canadensis

Class: Amino-acid degradation. Proteins placed by automatic annotation (unreviewed entries).

Member: 3-hydroxyisobutyrate dehydrogenase (EC 1.1.1.31). Genes: Hibadh (A0A250YFY9)
  3-hydroxy-2-methylpropanoate + NAD(+) = 2-methyl-3-oxopropanoate + NADH + H(+) [RHEA:17681]
Member: 3-hydroxyisobutyryl-CoA hydrolase (EC 3.1.2.4). Genes: Hibch (A0A8B7VV35)
  3-hydroxy-2-methylpropanoyl-CoA + H2O = 3-hydroxy-2-methylpropanoate + CoA + H(+) [RHEA:20888]
